# Thiamine metabolism - Dendrobates tinctorius (dyeing poison frog)
KEGG pathway dtc00730
Organism: Dendrobates tinctorius (dyeing poison frog) (Eukaryotes > Animals > Amphibians > Anura)
Genes are placed on KEGG's reference pathway by orthology. The organism may not use every step.
Class: Metabolism > Metabolism of cofactors and vitamins

Reactions
Thiamine => Thiamin diphosphate. ATP + Thiamine <=> AMP + Thiamin diphosphate (R00619, EC 2.7.6.2). Catalysed by thiamine pyrophosphokinase: TPK1 (141052753).
Thiamin diphosphate => Thiamin monophosphate. Thiamin diphosphate + H2O <=> Thiamin monophosphate + Orthophosphate (R00615, EC 3.6.1.15). Catalysed by nucleoside-triphosphatase: NTPCR (141072890).
Thiamin triphosphate => Thiamin diphosphate. Thiamin triphosphate + H2O <=> Thiamin diphosphate + Orthophosphate (R00618, EC 3.6.1.28). Catalysed by thiamine-triphosphatase: THTPA (141089109).
Thiamin diphosphate => Thiamin triphosphate. Thiamin diphosphate + ADP <=> Thiamin triphosphate + AMP (R11319, EC 2.7.4.3). Catalysed by adenylate kinase: AK1 (141046530), AK4 (141048745), AK5 (141048810), AK2 (141055065), AK8 (141059835), AK7 (141091905).
[Enzyme]-cysteine + L-Cysteine => [Enzyme]-S-sulfanylcysteine. [Enzyme]-cysteine + L-Cysteine <=> [Enzyme]-S-sulfanylcysteine + L-Alanine (R07460, EC 2.8.1.7). Catalysed by cysteine desulfurase: NFS1 (141069649).
